TRNA-queuosine biosynthesis in Catellicoccus marimammalium M35/04/3

Class: tRNA modification. Proteins placed by automatic annotation (unreviewed entries).

Member: tRNA-guanosine(34) preQ1 transglycosylase (EC 2.4.2.29). Genes: tgt (C683_1044, K8ZKG4)
  7-aminomethyl-7-carbaguanine + guanosine(34) in tRNA = 7-aminomethyl-7-carbaguanosine(34) in tRNA + guanine [RHEA:24104]
Member: S-adenosylmethionine:tRNA ribosyltransferase-isomerase (EC 2.4.99.17). Genes: queA (C683_1027, K8ZN71)
  7-aminomethyl-7-carbaguanosine(34) in tRNA + S-adenosyl-L-methionine = epoxyqueuosine(34) in tRNA + adenine + L-methionine + 2 H(+) [RHEA:32155]
Member: epoxyqueuosine reductase (EC 1.17.99.6). Genes: queH (C683_1190, K8Z7N8)
  epoxyqueuosine(34) in tRNA + AH2 = queuosine(34) in tRNA + A + H2O [RHEA:32159]
